# Fatty acid biosynthesis - Streptomyces akebiae
KEGG pathway sakb00061
Organism: Streptomyces akebiae (Prokaryotes > Bacteria > Actinomycetota > Streptomyces)
Genes are placed on KEGG's reference pathway by orthology. The organism may not use every step.
Class: Metabolism > Lipid metabolism

## Fatty acid biosynthesis, initiation (module M00082, partly present)
(1) Acetyl-CoA <=> Malonyl-CoA. ATP + Acetyl-CoA + HCO3- <=> ADP + Orthophosphate + Malonyl-CoA (R00742, EC 6.4.1.2). Catalysed by acetyl-CoA/propionyl-CoA/long-chain acyl-CoA carboxylase, biotin carboxylase, biotin carboxyl carrier protein: K1J60_16075.
(2) Malonyl-CoA => Malonyl-[acyl-carrier protein]. Malonyl-CoA + Acyl-carrier protein <=> CoA + Malonyl-[acyl-carrier protein] (R01626, EC 2.3.1.39). Catalysed by [acyl-carrier-protein] S-malonyltransferase: K1J60_31430, K1J60_38655.
(3) From the substrate of step 1: Acetyl-CoA => Acetyl-[acyl-carrier protein]. Reaction R01624. No gene is listed for this step.
(4) Acetyl-[acyl-carrier protein] + Malonyl-[acyl-carrier protein] => Acetoacetyl-[acp]. Acetyl-[acyl-carrier protein] + Malonyl-[acyl-carrier protein] <=> Acetoacetyl-[acp] + CO2 + Acyl-carrier protein (R04355, EC 2.3.1.179). Catalysed by 3-oxoacyl-[acyl-carrier-protein] synthase II: K1J60_14235, fabF (K1J60_31415), K1J60_34210.
* Alternative to steps 3-4: Acetyl-CoA + Malonyl-[acyl-carrier protein] => Acetoacetyl-[acp]. Acetyl-CoA + Malonyl-[acyl-carrier protein] <=> Acetoacetyl-[acp] + CoA + CO2 (R10707, EC 2.3.1.180). Catalysed by 3-oxoacyl-[acyl-carrier-protein] synthase III: K1J60_07235, K1J60_31425.

## Further reactions
* Acetoacetyl-[acp] <=> (3R)-3-Hydroxybutanoyl-[acyl-carrier protein]. (3R)-3-Hydroxybutanoyl-[acyl-carrier protein] + NADP+ <=> Acetoacetyl-[acp] + NADPH + H+ (R04533, EC 1.1.1.100). Catalysed by 3-oxoacyl-[acyl-carrier protein] reductase: K1J60_08750, K1J60_08785, K1J60_08885, K1J60_12035, fabG (K1J60_34170), K1J60_34935, fabG (K1J60_35070), fabG (K1J60_37740), K1J60_39345, K1J60_44765.
* Butyryl-[acp] + Malonyl-[acyl-carrier protein] => 3-Oxohexanoyl-[acp]. Butyryl-[acp] + Malonyl-[acyl-carrier protein] <=> 3-Oxohexanoyl-[acp] + CO2 + Acyl-carrier protein (R04952, EC 2.3.1.179). Catalysed by 3-oxoacyl-[acyl-carrier-protein] synthase II: K1J60_14235, fabF, K1J60_34210.
* 3-Oxohexanoyl-[acp] <=> (3R)-3-Hydroxyhexanoyl-[acyl-carrier protein]. (3R)-3-Hydroxyhexanoyl-[acyl-carrier protein] + NADP+ <=> 3-Oxohexanoyl-[acp] + NADPH + H+ (R04953, EC 1.1.1.100). Catalysed by 3-oxoacyl-[acyl-carrier protein] reductase: K1J60_08750, K1J60_08785, K1J60_08885, K1J60_12035, fabG, K1J60_34935, K1J60_39345, K1J60_44765.
* Hexanoyl-[acp] + Malonyl-[acyl-carrier protein] => 3-Oxooctanoyl-[acp]. Hexanoyl-[acp] + Malonyl-[acyl-carrier protein] <=> 3-Oxooctanoyl-[acp] + CO2 + Acyl-carrier protein (R04957, EC 2.3.1.179). Catalysed by 3-oxoacyl-[acyl-carrier-protein] synthase II: K1J60_14235, fabF, K1J60_34210.
* 3-Oxooctanoyl-[acp] <=> (3R)-3-Hydroxyoctanoyl-[acyl-carrier protein]. (3R)-3-Hydroxyoctanoyl-[acyl-carrier protein] + NADP+ <=> 3-Oxooctanoyl-[acp] + NADPH + H+ (R04536, EC 1.1.1.100). Catalysed by 3-oxoacyl-[acyl-carrier protein] reductase: K1J60_08750, K1J60_08785, K1J60_08885, K1J60_12035, fabG, K1J60_34935, K1J60_39345, K1J60_44765.
* Octanoyl-[acp] + Malonyl-[acyl-carrier protein] => 3-Oxodecanoyl-[acp]. Octanoyl-[acp] + Malonyl-[acyl-carrier protein] <=> 3-Oxodecanoyl-[acp] + CO2 + Acyl-carrier protein (R04960, EC 2.3.1.179). Catalysed by 3-oxoacyl-[acyl-carrier-protein] synthase II: K1J60_14235, fabF, K1J60_34210.
* 3-Oxodecanoyl-[acp] <=> (3R)-3-Hydroxydecanoyl-[acyl-carrier protein]. (3R)-3-Hydroxydecanoyl-[acyl-carrier protein] + NADP+ <=> 3-Oxodecanoyl-[acp] + NADPH (R04534, EC 1.1.1.100). Catalysed by 3-oxoacyl-[acyl-carrier protein] reductase: K1J60_08750, K1J60_08785, K1J60_08885, K1J60_12035, fabG, K1J60_34935, K1J60_39345, K1J60_44765.
* Decanoyl-[acp] + Malonyl-[acyl-carrier protein] => 3-Oxododecanoyl-[acp]. Decanoyl-[acp] + Malonyl-[acyl-carrier protein] <=> 3-Oxododecanoyl-[acp] + CO2 + Acyl-carrier protein (R04963, EC 2.3.1.179). Catalysed by 3-oxoacyl-[acyl-carrier-protein] synthase II: K1J60_14235, fabF, K1J60_34210.
* 3-Oxododecanoyl-[acp] <=> (3R)-3-Hydroxydodecanoyl-[acyl-carrier protein]. (3R)-3-Hydroxydodecanoyl-[acyl-carrier protein] + NADP+ <=> 3-Oxododecanoyl-[acp] + NADPH + H+ (R04964, EC 1.1.1.100). Catalysed by 3-oxoacyl-[acyl-carrier protein] reductase: K1J60_08750, K1J60_08785, K1J60_08885, K1J60_12035, fabG, K1J60_34935, K1J60_39345, K1J60_44765.
* Dodecanoyl-[acyl-carrier protein] + Malonyl-[acyl-carrier protein] => 3-Oxotetradecanoyl-[acp]. Dodecanoyl-[acyl-carrier protein] + Malonyl-[acyl-carrier protein] <=> 3-Oxotetradecanoyl-[acp] + CO2 + Acyl-carrier protein (R04726, EC 2.3.1.179). Catalysed by 3-oxoacyl-[acyl-carrier-protein] synthase II: K1J60_14235, fabF, K1J60_34210.
* 3-Oxotetradecanoyl-[acp] <=> (3R)-3-Hydroxytetradecanoyl-[acyl-carrier protein]. (3R)-3-Hydroxytetradecanoyl-[acyl-carrier protein] + NADP+ <=> 3-Oxotetradecanoyl-[acp] + NADPH + H+ (R04566, EC 1.1.1.100). Catalysed by 3-oxoacyl-[acyl-carrier protein] reductase: K1J60_08750, K1J60_08785, K1J60_08885, K1J60_12035, fabG, K1J60_34935, K1J60_39345, K1J60_44765.
* Tetradecanoyl-[acp] + Malonyl-[acyl-carrier protein] => 3-Oxohexadecanoyl-[acp]. Tetradecanoyl-[acp] + Malonyl-[acyl-carrier protein] <=> 3-Oxohexadecanoyl-[acp] + CO2 + Acyl-carrier protein (R04968, EC 2.3.1.179). Catalysed by 3-oxoacyl-[acyl-carrier-protein] synthase II: K1J60_14235, fabF, K1J60_34210.
* 3-Oxohexadecanoyl-[acp] <=> (3R)-3-Hydroxypalmitoyl-[acyl-carrier protein]. (3R)-3-Hydroxypalmitoyl-[acyl-carrier protein] + NADP+ <=> 3-Oxohexadecanoyl-[acp] + NADPH + H+ (R04543, EC 1.1.1.100). Catalysed by 3-oxoacyl-[acyl-carrier protein] reductase: K1J60_08750, K1J60_08785, K1J60_08885, K1J60_12035, fabG, K1J60_34935, K1J60_39345, K1J60_44765.
* Hexadecanoic acid => Palmitoyl-CoA. ATP + Hexadecanoic acid + CoA <=> AMP + Palmitoyl-CoA + Diphosphate (R01280, EC 6.2.1.3). Catalysed by long-chain-fatty-acid---CoA ligase: K1J60_01750, K1J60_01990, K1J60_07315, K1J60_08695, K1J60_17955, K1J60_28555, K1J60_29420, K1J60_33000, K1J60_38910, K1J60_42400, K1J60_42645.
* Acyl-[acyl-carrier protein] + Malonyl-[acyl-carrier protein] => 3-Oxoacyl-[acyl-carrier protein]. Acyl-[acyl-carrier protein] + Malonyl-[acyl-carrier protein] <=> 3-Oxoacyl-[acyl-carrier protein] + CO2 + Acyl-carrier protein (R02768, EC 2.3.1.179). Catalysed by 3-oxoacyl-[acyl-carrier-protein] synthase II: K1J60_14235, fabF, K1J60_34210.
* 3-Oxoacyl-[acyl-carrier protein] <=> (3R)-3-Hydroxyacyl-[acyl-carrier protein]. (3R)-3-Hydroxyacyl-[acyl-carrier protein] + NADP+ <=> 3-Oxoacyl-[acyl-carrier protein] + NADPH + H+ (R02767, EC 1.1.1.100). Catalysed by 3-oxoacyl-[acyl-carrier protein] reductase: K1J60_08750, K1J60_08785, K1J60_08885, K1J60_12035, fabG, K1J60_34935, K1J60_39345, K1J60_44765.
* Hexadecanoyl-[acp] + Malonyl-[acyl-carrier protein] => 3-Oxostearoyl-[acp]. Hexadecanoyl-[acp] + Malonyl-[acyl-carrier protein] <=> 3-Oxostearoyl-[acp] + Acyl-carrier protein + CO2 (R07762, EC 2.3.1.179). Catalysed by 3-oxoacyl-[acyl-carrier-protein] synthase II: K1J60_14235, fabF, K1J60_34210.
* 3-Oxostearoyl-[acp] <=> (3R)-3-Hydroxyoctadecanoyl-[acyl-carrier protein]. 3-Oxostearoyl-[acp] + NADPH + H+ <=> (3R)-3-Hydroxyoctadecanoyl-[acyl-carrier protein] + NADP+ (R07763, EC 1.1.1.100). Catalysed by 3-oxoacyl-[acyl-carrier protein] reductase: K1J60_08750, K1J60_08785, K1J60_08885, K1J60_12035, fabG, K1J60_34935, K1J60_39345, K1J60_44765.
* Octadecanoyl-[acyl-carrier protein] => Oleoyl-[acyl-carrier protein]. Octadecanoyl-[acyl-carrier protein] + 2 Reduced ferredoxin + Oxygen + 2 H+ <=> Oleoyl-[acyl-carrier protein] + 2 Oxidized ferredoxin + 2 H2O (R03370, EC 1.14.19.2). Catalysed by acyl-[acyl-carrier protein] desaturase: K1J60_05530.
* Hexadecanoyl-[acp] => Hexadecenoyl-[acyl-carrier protein]. Hexadecanoyl-[acp] + 2 Reduced ferredoxin + Oxygen + 2 H+ <=> Hexadecenoyl-[acyl-carrier protein] + 2 Oxidized ferredoxin + 2 H2O (R08161, EC 1.14.19.2). Catalysed by acyl-[acyl-carrier protein] desaturase: K1J60_05530.
* Long-chain fatty acid => Long-chain acyl-CoA. ATP + Long-chain fatty acid + CoA <=> AMP + Diphosphate + Long-chain acyl-CoA (R00390, EC 6.2.1.3). Catalysed by long-chain-fatty-acid---CoA ligase: K1J60_01750, K1J60_01990, K1J60_07315, K1J60_08695, K1J60_17955, K1J60_28555, K1J60_29420, K1J60_33000, K1J60_38910, K1J60_42400, K1J60_42645.

## Other genes on the map
* K1J60_31420: acyl carrier protein [K02078]
* K1J60_34220: acyl carrier protein [K02078]
* K1J60_39490: acyl carrier protein [K02078]
* K1J60_33580: SDR family oxidoreductase [K28220; EC 1.1.-.-]

## Modules complete in this genome
* beta-Oxidation, acyl-CoA synthesis (M00086)
